# Porphyrin metabolism - Pseudarthrobacter defluvii
KEGG pathway pdel00860
Organism: Pseudarthrobacter defluvii (Prokaryotes > Bacteria > Actinomycetota > Pseudarthrobacter)
The steps and any description are KEGG's general ones. This genome's genes are matched to them by orthology.
Class: Metabolism > Metabolism of cofactors and vitamins

Porphyrins are a group of chemical compounds with the backbone ring structure consisting of four linked pyrrole units. Metal complexes of porphyrins, as well as those of corrinoids with the one-carbon shorter ring structure, play important biological roles. They include iron-containing heme, magnesium-containing chlorophyll, nickel-containing coenzyme F430 and cobalt-containing cobamide (such as vitamin B12 coenzyme) as shown in this map.

Siroheme biosynthesis, glutamyl-tRNA => siroheme (module M00846, complete in this genome)
1. L-Glutamyl-tRNA(Glu) => (S)-4-Amino-5-oxopentanoate. L-Glutamyl-tRNA(Glu) + NADPH + H+ <=> (S)-4-Amino-5-oxopentanoate + tRNA(Glu) + NADP+ (R04109, EC 1.2.1.70). Catalysed by glutamyl-tRNA reductase: JCQ34_12630.
2. (S)-4-Amino-5-oxopentanoate => 5-Aminolevulinate. 5-Aminolevulinate <=> (S)-4-Amino-5-oxopentanoate (R02272, EC 5.4.3.8). Catalysed by glutamate-1-semialdehyde 2,1-aminomutase: hemL (JCQ34_12580).
3. 5-Aminolevulinate => Porphobilinogen. 2 5-Aminolevulinate <=> Porphobilinogen + 2 H2O (R00036, EC 4.2.1.24). Catalysed by porphobilinogen synthase: hemB (JCQ34_12590).
4. Porphobilinogen => Hydroxymethylbilane. 4 Porphobilinogen + H2O <=> Hydroxymethylbilane + 4 Ammonia (R00084, EC 2.5.1.61). Catalysed by hydroxymethylbilane synthase: hemC (JCQ34_12600).
5. Hydroxymethylbilane => Uroporphyrinogen III. Hydroxymethylbilane <=> Uroporphyrinogen III + H2O (R03165, EC 4.2.1.75). Catalysed by uroporphyrinogen-III synthase: JCQ34_06100; uroporphyrinogen III methyltransferase / synthase: JCQ34_12595.
6. Uroporphyrinogen III => Precorrin 2. 2 S-Adenosyl-L-methionine + Uroporphyrinogen III <=> 2 S-Adenosyl-L-homocysteine + Precorrin 2 (R03194, EC 2.1.1.107). Catalysed by uroporphyrin-III C-methyltransferase / precorrin-2 dehydrogenase / sirohydrochlorin ferrochelatase: cobA (JCQ34_14195); uroporphyrin-III C-methyltransferase: cobA (JCQ34_06105); uroporphyrinogen III methyltransferase / synthase: JCQ34_12595.
7. Precorrin 2 => Sirohydrochlorin. Precorrin 2 + NAD+ <=> Sirohydrochlorin + NADH + H+ (R03947, EC 1.3.1.76). Catalysed by uroporphyrin-III C-methyltransferase / precorrin-2 dehydrogenase / sirohydrochlorin ferrochelatase: cobA.
8. Sirohydrochlorin => Siroheme. Siroheme + 2 H+ <=> Fe2+ + Sirohydrochlorin (R02864, EC 4.99.1.4). Catalysed by uroporphyrin-III C-methyltransferase / precorrin-2 dehydrogenase / sirohydrochlorin ferrochelatase: cobA.

Heme biosynthesis, plants and bacteria, glutamate => heme (module M00121, partly present)
1. L-Glutamate => L-Glutamyl-tRNA(Glu). tRNA(Glu) + L-Glutamate + ATP <=> L-Glutamyl-tRNA(Glu) + Diphosphate + AMP (R05578, EC 6.1.1.17). Catalysed by glutamyl-tRNA synthetase: JCQ34_11400, gluQRS (JCQ34_18590).
2. L-Glutamyl-tRNA(Glu) => (S)-4-Amino-5-oxopentanoate. Reaction R04109 (JCQ34_12630), as in step 1 of module M00846.
3. (S)-4-Amino-5-oxopentanoate => 5-Aminolevulinate. Reaction R02272 (hemL), as in step 2 of module M00846.
4. 5-Aminolevulinate => Porphobilinogen. Reaction R00036 (hemB), as in step 3 of module M00846.
5. Porphobilinogen => Hydroxymethylbilane. Reaction R00084 (hemC), as in step 4 of module M00846.
6. Hydroxymethylbilane => Uroporphyrinogen III. Reaction R03165 (JCQ34_06100, JCQ34_12595), as in step 5 of module M00846.
7. Uroporphyrinogen III => Coproporphyrinogen III. Uroporphyrinogen III <=> Coproporphyrinogen III + 4 CO2 (R03197, EC 4.1.1.37). Catalysed by uroporphyrinogen decarboxylase: hemE (JCQ34_12625).
8. Coproporphyrinogen III => Protoporphyrinogen IX. Reaction R03220 or R06895. No gene is listed for this step.
9. Protoporphyrinogen IX => Protoporphyrin. Protoporphyrinogen IX + 3 Oxygen <=> Protoporphyrin + 3 Hydrogen peroxide (R03222, EC 1.3.3.4). Catalysed by protoporphyrinogen/coproporphyrinogen III oxidase: hemG (JCQ34_12620). Alternatively: Protoporphyrinogen IX + 3 Quinone <=> Protoporphyrin + 3 Hydroquinone (R09489, EC 1.3.5.3). Catalysed by menaquinone-dependent protoporphyrinogen oxidase: JCQ34_18585.
10. Protoporphyrin => Heme. Protoporphyrin + Fe2+ <=> Heme + 2 H+ (R00310, EC 4.98.1.1). Catalysed by protoporphyrin/coproporphyrin ferrochelatase: JCQ34_12605.

Heme biosynthesis, bacteria, glutamyl-tRNA => coproporphyrin III => heme (module M00926, partly present)
1. L-Glutamyl-tRNA(Glu) => (S)-4-Amino-5-oxopentanoate. Reaction R04109 (JCQ34_12630), as in step 1 of module M00846.
2. (S)-4-Amino-5-oxopentanoate => 5-Aminolevulinate. Reaction R02272 (hemL), as in step 2 of module M00846.
3. 5-Aminolevulinate => Porphobilinogen. Reaction R00036 (hemB), as in step 3 of module M00846.
4. Porphobilinogen => Hydroxymethylbilane. Reaction R00084 (hemC), as in step 4 of module M00846.
5. Hydroxymethylbilane => Uroporphyrinogen III. Reaction R03165 (JCQ34_06100, JCQ34_12595), as in step 5 of module M00846.
6. Uroporphyrinogen III => Coproporphyrinogen III. Reaction R03197 (hemE), as in step 7 of module M00121.
7. Coproporphyrinogen III => Coproporphyrin III. Coproporphyrinogen III + 3 Oxygen <=> Coproporphyrin III + 3 Hydrogen peroxide (R04178, EC 1.3.3.15). Catalysed by protoporphyrinogen/coproporphyrinogen III oxidase: hemG.
8. Coproporphyrin III => Fe-coproporphyrin III. Fe-coproporphyrin III + 2 H+ <=> Coproporphyrin III + Fe2+ (R11329, EC 4.99.1.9). Catalysed by protoporphyrin/coproporphyrin ferrochelatase: JCQ34_12605.
9. Fe-coproporphyrin III => Heme. Reaction R11522. No gene is listed for this step.

Further reactions
Uroporphyrinogen I => Coproporphyrinogen I. Uroporphyrinogen I <=> Coproporphyrinogen I + 4 CO2 (R04972, EC 4.1.1.37). Catalysed by uroporphyrinogen decarboxylase: hemE.
Protoporphyrin => Magnesium protoporphyrin. ATP + Protoporphyrin + Magnesium cation + H2O <=> ADP + Orthophosphate + Magnesium protoporphyrin + 2 H+ (R03877, EC 6.6.1.1). Catalysed by magnesium chelatase subunit I: JCQ34_08900.
Fe2+ => Fe3+. Oxygen + 4 Fe2+ + 4 H+ <=> 4 Fe3+ + 2 H2O (R00078, EC 1.16.3.1). Catalysed by multicopper oxidase: JCQ34_19920.
Heme => Heme O. Heme + H2O + trans,trans-Farnesyl diphosphate <=> Heme O + Diphosphate (R07411, EC 2.5.1.141). Catalysed by heme o synthase: JCQ34_09185.
Heme O => Heme A. Heme O + H2O + 2 Acceptor <=> Heme A + 2 Reduced acceptor (R07412, EC 1.17.99.9). Catalysed by heme a synthase: JCQ34_09195.

Compounds on the reference map, across all species
L-Glutamate; Heme; Glycine; L-Threonine; Cobamide coenzyme; 5-Aminolevulinate; Bilirubin; Biliverdin; Cytochrome c; Cob(II)alamin; Siroheme; Cob(I)alamin; Porphobilinogen; Aquacob(III)alamin; Hydroxymethylbilane; Uroporphyrinogen III; Protoporphyrinogen IX; Hemoglobin; Chlorophyllide; Protoporphyrin; Precorrin 2; Uroporphyrin III; 4,5-Dioxopentanoate; Cyanocobalamin; Protochlorophyllide; L-Glutamyl-tRNA(Glu); Transferrin[Fe(II)]2; Dimethylbenzimidazole; Transferrin[Fe(III)]2; (R)-1-Aminopropan-2-ol; Coproporphyrinogen III; Aminoimidazole ribotide; Magnesium protoporphyrin; (S)-4-Amino-5-oxopentanoate; D-1-Aminopropan-2-ol O-phosphate; Magnesium protoporphyrin monomethyl ester; N1-(5-Phospho-alpha-D-ribosyl)-5,6-dimethylbenzimidazole; Chlorophyll a; Chlorophyll b; Uroporphyrinogen I; Uroporphyrin I; Coproporphyrinogen I; Coproporphyrin I; Coproporphyrin III; Precorrin 3A; Cobyrinate; Cobinamide; alpha-Ribazole; Coenzyme F430; Sirohydrochlorin; Apoferritin; Apotransferrin; Oxyhemoglobin; Myoglobin; Cytochrome a; Catalase; Peroxidase; (3Z)-Phycocyanobilin; Bilirubin beta-diglucuronide; L-Urobilinogen; I-Urobilinogen; D-Urobilinogen; L-Urobilin; Urobilin; D-Urobilin; Pheophytin a; Bacteriopheophytin; (3Z)-Phycoerythrobilin; (3Z)-Phytochromobilin; Precorrin 6Y; Precorrin 6X; Hydrogenobyrinate; Precorrin 3B; Precorrin 4; Precorrin 8X; Precorrin 5; Hydrogenobyrinate a,c diamide; Cob(II)yrinate a,c diamide; Cob(I)yrinate a,c diamide; Adenosyl cobyrinate a,c diamide; Adenosyl cobyrinate hexaamide; Adenosyl cobinamide; Adenosyl cobinamide phosphate; Adenosine-GDP-cobinamide; Bacteriochlorophyll a; Bacteriochlorophyll b; Cobalt-sirohydrochlorin; Cobalt-precorrin 4; Cobalt-precorrin 6; Cobalt-dihydro-precorrin 6; Cobalt-precorrin 8; 15,16-Dihydrobiliverdin; 13(1)-Hydroxy-magnesium-protoporphyrin IX 13-monomethyl ester; 13(1)-Oxo-magnesium-protoporphyrin IX 13-monomethyl ester; Divinylprotochlorophyllide; Divinyl chlorophyllide a; Divinylchlorophyll a; Zn-Bacteriochlorophyll a; L-Threonine O-3-phosphate; Fe2+; Fe3+; Heme A; Heme O; Cobalt-precorrin 5A; Cobalt-precorrin 5B; Cobalt-precorrin 7; 7(1)-Hydroxychlorophyllide a; Chlorophyllide b; Cobalt-factor III; Pheophorbide a; Red chlorophyll catabolite; Pyropheophorbide a; Primary fluorescent chlorophyll catabolite; 7(1)-Hydroxychlorophyll a; 3-Vinylbacteriochlorophyllide a; 3-Hydroxyethylbacteriochlorophyllide a; 3-Hydroxyethylchlorophyllide a; Bacteriochlorophyllide a; Bacteriochlorophyllide b; 8-Ethyl-12-methyl-3-vinylbacteriochlorophyllide d; Bacteriochlorophyllide d; Bacteriochlorophyllide c; Bacteriochlorophyll d; Bacteriochlorophyll c; Ferritin; 5-Oxo-delta-bilirubin; Geranylgeranyl bacteriochlorophyllide a; Fe-coproporphyrin III; 8,12-Diethyl-3-vinylbacteriochlorophyllide d; 12-Ethyl-8-propyl-3-vinylbacteriochlorophyllide d; 12-Ethyl-8-isobutyl-3-vinylbacteriochlorophyllide d; 8-Ethyl-12-methylbacteriochlorophyllide d; 8,12-Diethylbacteriochlorophyllide d; 12-Ethyl-8-propylbacteriochlorophyllide d; 12-Ethyl-8-isobutylbacteriochlorophyllide d; Geranylgeranyl bacteriochlorophyllide b; Nickel-sirohydrochlorin; Nickel-sirohydrochlorin a,c-diamide; 15,17(3)-Seco-F430-17(3)-acid; Bacteriochlorophyllide e; Biliverdin-IX-delta; Biliverdin-IX-beta; 5-Hydroxybenzimidazole; 12,18-Didecarboxysiroheme; Dihydro-heme d1; Heme d1; 5-Methoxybenzimidazole; 5-Methoxy-6-methylbenzimidazole

Modules complete in this genome
Siroheme biosynthesis, glutamyl-tRNA => siroheme (M00846)

Related pathways
Purine metabolism; Alanine, aspartate and glutamate metabolism; Glycine, serine and threonine metabolism; Riboflavin metabolism
